Lipoate biosynthesis in endosymbiont of Bathymodiolus septemdierum Myojin knoll

Genome GCF_001547755.1 (Gammaproteobacteria); 2 of 3 orthologous groups present.

- LipA, Lipoate synthase (COG0320; EC 2.8.1.8): BSEPE_RS04540 (WP_066044556.1, 315 aa)
- LipB, Lipoate-protein ligase B (COG0321; EC 2.3.1.181): BSEPE_RS04535 (WP_066044554.1, 201 aa)
Not found in this genome: LplA (COG0095)
